A KEGG organism pathway
Organism: Paramacrobiotus metropolitanus (Eukaryotes > Animals > other Ecdysozoa > Tardigrades)
Projected from a reference pathway through KEGG orthologs, so not all of it need apply to this organism.
Only part of this genome's gene assignments is listed here.

Interactions and regulation (reference wiring, genes placed by orthology)
- Key: -> activation, -| inhibition, => induced expression, =| repressed expression, --- binding, -+- dissociation, ..> indirect effect, -/- lost interaction, ... state change.
- 129589336 [PIK3CA_B_D]/129591294 [PIK3R1_2_3] -> Phosphatidylinositol-3,4,5-trisphosphate (phosphorylation)
- Phosphatidylinositol-3,4,5-trisphosphate -> 129580807 [PDPK1]
- 129593940 [PTEN] -| Phosphatidylinositol-3,4,5-trisphosphate (dephosphorylation)
- 129591209 [RRAS2] -> 129580807 [PDPK1] (indirect effect)
- 129599533 [DEPTOR] -| 129591638 [MTOR]
- the complex of 129585750 [RRAGA_B] + 129591385 [RRAGC_D] -> the complex of 129594260 [RAPTOR] + 129599533 [DEPTOR] + 129591638 [MTOR] + 129594173 [MLST8]
- the complex of 129594260 [RAPTOR] + 129599533 [DEPTOR] + 129591638 [MTOR] + 129594173 [MLST8] -> 129599934 [IGBP1]; 129581311 [RPS6KB]
- the complex of 129594260 [RAPTOR] + 129599533 [DEPTOR] + 129591638 [MTOR] + 129594173 [MLST8] -| 129584912 [ATG13] (phosphorylation)
- 129599934 [IGBP1] -> 129593950 [PPP2C]
- 129584912 [ATG13] -> 129581795 [ATG9]; 129593424 [ATG14L]; 129595576 [VMP1]
- 129584912 [ATG13] --- 129583026 [ATG101]
- 129595576 [VMP1] -> 129588664 [BECN]
- 129588664 [BECN] -> 129591551 [PIK3C3]
- 129591551 [PIK3C3] -> 1-Phosphatidyl-D-myo-inositol (phosphorylation)
- 129593424 [ATG14L] --- 129588664 [BECN]
- 129594173 [MLST8] --- 129591638 [MTOR]
- 129586154 [ATG2] --- 129581389 [WIPI1_2] group (129581389 [WIPI1_2], 129587502 [WIPI1_2], 129587083 [WDR45], 129593651 [WDR45])
- 129581389 [WIPI1_2] group -> 129585158 [ATG16L1]/129585159 [ATG16L1]
- 129589965 [STK11] -> 129591166 [PRKAA] (phosphorylation)
- 129591166 [PRKAA] -| 129594260 [RAPTOR] (phosphorylation)
- 129594260 [RAPTOR] --- 129591638 [MTOR]
- 129586975 [PKA] -| 129591166 [PRKAA]; 129584912 [ATG13]; 129602287 [GABARAP] group (129602287 [GABARAP], 129602614 [GABARAP], 129584156 [MAP1LC], 129595363 [MAP1LC]) (phosphorylation)
- 129588179 [ITPR1] -| 129588664 [BECN]
- 129581959 [SH3GLB1]/129586150 [SH3GLB1]/129586866 [SH3GLB1] -> 129589264 [UVRAG]; 129581795 [ATG9]
- 129589264 [UVRAG] -| 129593424 [ATG14L] (indirect effect)
- 129589264 [UVRAG] -> 129588664 [BECN]
- 129582056 [ERN1] -> 129593806 [JNK] (indirect effect)
- 129593806 [JNK] -| 129597453 [BCL2] (phosphorylation)
- 129597453 [BCL2] -| 129588664 [BECN]
- 129595058 [EIF2AK3] -> 129581558 [EIF2S1] (phosphorylation)
- 129584964 [EIF2AK4] -> 129581558 [EIF2S1] (phosphorylation)
- 129582472 [PIK3R4] -> 129591551 [PIK3C3]
- 129581446 [MTMR3_4] -| 1-Phosphatidyl-1D-myo-inositol 3-phosphate (dephosphorylation)
- 1-Phosphatidyl-1D-myo-inositol 3-phosphate -> 129581389 [WIPI1_2] group
- 129583792 [ATG7] -> 129598557 [ATG12]; 129602287 [GABARAP] group
- 129598557 [ATG12] --- 129596192 [ATG5]
- 129592097 [ATG10L] -> 129598557 [ATG12]
- 129585158 [ATG16L1]/129585159 [ATG16L1] --- the complex of 129596192 [ATG5] + 129598557 [ATG12]
- the complex of 129598557 [ATG12] + 129596192 [ATG5] + 129585158 [ATG16L1]/129585159 [ATG16L1] -> 129595577 [ATG3]
- the complex of 129598557 [ATG12] + 129596192 [ATG5] + 129585158 [ATG16L1]/129585159 [ATG16L1] -> 129602287 [GABARAP] group (indirect effect)
- 129595577 [ATG3] -> 129602287 [GABARAP] group
- 129588632 [ATG4]/129591217 [ATG4] -> 129602287 [GABARAP] group
- Phosphatidylethanolamine --- 129602287 [GABARAP] group
- 129602287 [GABARAP] group --- 129585700 [SQSTM1]/129597638 [SQSTM1]/129598866 [SQSTM1]
- 129585700 [SQSTM1]/129597638 [SQSTM1]/129598866 [SQSTM1] --- 129597756 [RP-L40e]/129601992 [RP-S27Ae]
- 129592368 [YKT6] --- 129585699 [SNAP29]
- 129602287 [GABARAP] group --- 129600571 [EPG5]; 129601157 [PLEKHM1]; 129583243 [VPS11] group (129583243 [VPS11], 129600035 [VPS16], 129593747 [VPS18], 129589207 [VPS33A], 129581577 [VPS41]); 129594380 [GORASP]
- 129600571 [EPG5] --- 129588216 [RAB7A]
- 129583243 [VPS11] group --- 129588216 [RAB7A]
- 129601157 [PLEKHM1] --- 129588216 [RAB7A]

Genes
- 129591551: phosphatidylinositol 3-kinase [K00914; EC 2.7.1.137]
- 129589336: phosphatidylinositol-4,5-bisphosphate 3-kinase catalytic subunit alpha/beta/delta [K00922; EC 2.7.1.153]
- 129593940: phosphatidylinositol 3,4,5-trisphosphate 3-phosphatase and dual-specificity protein phosphatase PTEN-like [K01110; EC 3.1.3.16, 3.1.3.48, 3.1.3.67]
- 129583280: cathepsin B-like cysteine proteinase 5 [K01363; EC 3.4.22.1]
- 129590341: uncharacterized protein LOC129590341 [K01363; EC 3.4.22.1]
- 129592695: uncharacterized protein LOC129592695 [K01363; EC 3.4.22.1]
- 129595536: cathepsin B-like [K01363; EC 3.4.22.1]
- 129595537: cathepsin B-like [K01363; EC 3.4.22.1]
- 129595585: cathepsin B-like isoform X1 [K01363; EC 3.4.22.1]
- 129596291: cathepsin B-like cysteine proteinase 1 [K01363; EC 3.4.22.1]
- 129597900: uncharacterized protein LOC129597900 [K01363; EC 3.4.22.1]
- 129597904: cathepsin B-like [K01363; EC 3.4.22.1]
- 129600113: cathepsin B-like cysteine proteinase [K01363; EC 3.4.22.1]
- 129601145: cathepsin B-like cysteine proteinase 4 [K01363; EC 3.4.22.1]
- 129581056: procathepsin L-like [K01365; EC 3.4.22.15]
- 129584524: procathepsin L-like [K01365; EC 3.4.22.15]
- 129589766: procathepsin L-like [K01365; EC 3.4.22.15]
- 129589823: procathepsin L-like [K01365; EC 3.4.22.15]
- 129590369: lysosomal aspartic protease-like [K01379; EC 3.4.23.5]
- 129590557: lysosomal aspartic protease-like [K01379; EC 3.4.23.5]
- 129597453: apoptosis regulator Bcl-2 [K02161]
- 129591294: phosphoinositide-3-kinase regulatory subunit alpha/beta/delta [K02649]
- 129597756: ubiquitin-large subunit ribosomal protein L40e [K02927]
- 129601992: uncharacterized protein LOC129601992 [K02977]
- 129581558: translation initiation factor 2 subunit 1 [K03237]
- 129586975: cAMP-dependent protein kinase catalytic subunit 1-like [K04345; EC 2.7.11.11]
- 129594553: LOW QUALITY PROTEIN: mitogen-activated protein kinase ERK-A-like [K04371; EC 2.7.11.24]
- 129600149: mitogen-activated protein kinase 1-like [K04371; EC 2.7.11.24]
- 129593950: serine/threonine-protein phosphatase 2A catalytic subunit beta isoform [K04382; EC 3.1.3.16]
- 129593806: mitogen-activated protein kinase 8/9/10 (c-Jun N-terminal kinase) [K04440; EC 2.7.11.24]
- 129581311: ribosomal protein S6 kinase beta [K04688; EC 2.7.11.1]
- 129588179: inositol 1,4,5-triphosphate receptor type 1 [K04958]
- 129580807: 3-phosphoinositide dependent protein kinase-1 [K06276; EC 2.7.11.1]
- 129591166: 5'-AMP-activated protein kinase catalytic subunit alpha-2-like isoform X1 [K07198; EC 2.7.11.31]
- 129591638: serine/threonine-protein kinase mTOR [K07203; EC 2.7.11.1]
- 129594260: regulatory associated protein of mTOR [K07204]
- 129589965: serine/threonine-protein kinase 11 [K07298; EC 2.7.11.1]
- 129591209: Ras-related protein R-Ras2 [K07830]
- 129589405: Ras-related protein Rab-1A [K07874]
- 129588216: Ras-related protein Rab-7A [K07897; EC 3.6.5.2]
- 129594173: target of rapamycin complex subunit LST8 [K08266]
- 129584912: autophagy-related protein 13-like isoform X1 [K08331]
- 129582472: phosphoinositide-3-kinase, regulatory subunit 4 [K08333; EC 2.7.11.1]
- 129588664: beclin-1-like [K08334]
- 129598557: ubiquitin-like protein ATG12 isoform X1 [K08336]
- 129583792: ubiquitin-like modifier-activating enzyme ATG7 [K08337]
- 129596192: autophagy protein 5-like [K08339]
- 129602287: gamma-aminobutyric acid receptor-associated protein-like [K08341]
- 129602614: gamma-aminobutyric acid receptor-associated protein-like 2 [K08341]
- 129588632: cysteine protease ATG4B-like [K08342; EC 3.4.22.-]
- 129591217: LOW QUALITY PROTEIN: cysteine protease ATG4D-like [K08342; EC 3.4.22.-]
- 129595577: ubiquitin-like-conjugating enzyme ATG3 isoform X1 [K08343]
- 129585699: synaptosomal-associated protein 29 [K08509]
- 129592368: synaptobrevin homolog YKT6 [K08516]
- 129582056: serine/threonine-protein kinase/endoribonuclease IRE1 [K08852; EC 2.7.11.1, 3.1.26.-]
- 129595058: eukaryotic translation initiation factor 2-alpha kinase 3 [K08860; EC 2.7.11.1]
- 129584156: microtubule-associated proteins 1A\/1B light chain 3A-like [K10435]
- 129595363: microtubule-associated proteins 1A\/1B light chain 3A-like [K10435]
- 129581959: endophilin-B1-like isoform X1 [K11248]
- 129586150: endophilin-B1-like [K11248]
- 129586866: LOW QUALITY PROTEIN: endophilin-B1-like [K11248]
- 129585700: sequestosome-1-like isoform X1 [K14381]
- 129597638: sequestosome-1-like [K14381]
- 129598866: sequestosome-1-like [K14381]
- 129585750: Ras-related GTP-binding protein A/B [K16185]
- 129591385: Ras-related GTP-binding protein C/D [K16186]
- 129584964: eukaryotic translation initiation factor 2-alpha kinase 4 [K16196; EC 2.7.11.1]
- 129599934: immunoglobulin-binding protein 1 [K17606]
- 129592097: ubiquitin-like-conjugating enzyme ATG10 [K17888]
- 129593424: beclin 1-associated autophagy-related key regulator-like [K17889]
- 129585158: autophagy-related protein 16-1-like isoform X1 [K17890]
- 129585159: autophagy-related protein 16-1-like [K17890]
- 129586154: autophagy-related protein 2 homolog B-like isoform X1 [K17906]
- 129581795: autophagy-related protein 9A-like [K17907]
- 129581389: WD repeat domain phosphoinositide-interacting protein 2-like [K17908]
- 129587502: WD repeat domain phosphoinositide-interacting protein 2-like [K17908]
- 129581446: myotubularin-related protein 3/4 [K18082; EC 3.1.3.48, 3.1.3.64, 3.1.3.95]
- 129583026: autophagy-related protein 101 [K19730]
- 129583243: vacuolar protein sorting-associated protein 11 [K20179]
- 129600035: vacuolar protein sorting-associated protein 16 [K20180]
- 129593747: vacuolar protein sorting-associated protein 18 [K20181]
- 129589207: vacuolar protein sorting-associated protein 33A [K20182]
- 129581577: vacuolar protein sorting-associated protein 41 [K20184]
- 129599533: DEP domain-containing mTOR-interacting protein [K20402]
- 129595576: vacuole membrane protein 1 [K21248]
- 129589264: UV radiation resistance-associated gene protein [K21249]
- 129587083: WD repeat domain phosphoinositide-interacting protein 4-like [K22991]
- 129593651: WD repeat domain phosphoinositide-interacting protein 3-like isoform X1 [K22991]
- 129601157: pleckstrin homology domain-containing family M member 1 [K23282]
- 129600571: ectopic P granules protein 5 [K23883]
- 129594380: Golgi reassembly-stacking protein [K26797]

Name of this pathway: Autophagy - animal - Paramacrobiotus metropolitanus
KEGG pathway pmeo04140
Class: Cellular Processes > Transport and catabolism

Autophagy (or macroautophagy) is a cellular catabolic pathway involving in protein degradation, organelle turnover, and non-selective breakdown of cytoplasmic components, which is evolutionarily conserved among eukaryotes and exquisitely regulated. This progress initiates with production of the autophagosome, a double-membrane intracellular structure of reticular origin that engulfs cytoplasmic contents and ultimately fuses with lysosomes for cargo degradation. Autophagy is regulated in response to extra- or intracellular stress and signals such as starvation, growth factor deprivation and ER stress. Constitutive level of autophagy plays an important role in cellular homeostasis and maintains quality control of essential cellular components.
